Hydrolases: acting on phosphorus-nitrogen bonds (EC 3.9) in the metabolic network rhea_SCHPO of Schizosaccharomyces pombe (strain 972 / ATCC 24843) (Fission yeast)

- AMP + NH4(+) <=> adenosine 5'-phosphoramidate + H2O [generic compartment 1]. Genes: hnt1. EC 3.9.1, 3.9.1.-
